# Thiamine metabolism - Methanothrix soehngenii
KEGG pathway mcj00730
Organism: Methanothrix soehngenii (Prokaryotes > Archaea > Methanobacteriota > Methanothrix)
Derived from the reference map by orthology, which does not show that the pathway is active here.
Class: Metabolism > Metabolism of cofactors and vitamins

## Thiamine biosynthesis, archaea, AIR (+ NAD+) => TMP/TPP (module M00896, complete in this genome)
1. Glycine + NAD+ => ADP-5-ethyl-4-methylthiazole-2-carboxylate. NAD+ + Glycine + Hydrogen sulfide <=> Nicotinamide + ADP-5-ethyl-4-methylthiazole-2-carboxylate + 3 H2O (R12026, EC 2.4.2.59). Catalysed by sulfide-dependent adenosine diphosphate thiazole synthase: MCON_3229.
2. ADP-5-ethyl-4-methylthiazole-2-carboxylate => 2-(2-Carboxy-4-methylthiazol-5-yl)ethyl phosphate. Reaction R10711. No gene is listed for this step.
3. New starting compound: Aminoimidazole ribotide => 4-Amino-2-methyl-5-(phosphooxymethyl)pyrimidine. Aminoimidazole ribotide + S-Adenosyl-L-methionine <=> 4-Amino-2-methyl-5-(phosphooxymethyl)pyrimidine + 5'-Deoxyadenosine + L-Methionine + Formate + CO (R03472, EC 4.1.99.17). Catalysed by phosphomethylpyrimidine synthase: thiC (MCON_1611).
4. 4-Amino-2-methyl-5-(phosphooxymethyl)pyrimidine => 4-Amino-5-hydroxymethyl-2-methylpyrimidine diphosphate. ATP + 4-Amino-2-methyl-5-(phosphooxymethyl)pyrimidine <=> ADP + 4-Amino-5-hydroxymethyl-2-methylpyrimidine diphosphate (R04509, EC 2.7.4.7). Catalysed by hydroxymethylpyrimidine kinase / phosphomethylpyrimidine kinase / thiamine-phosphate diphosphorylase: thiD (MCON_0806).
5. 4-Amino-5-hydroxymethyl-2-methylpyrimidine diphosphate + 2-(2-Carboxy-4-methylthiazol-5-yl)ethyl phosphate => Thiamin monophosphate. 4-Amino-5-hydroxymethyl-2-methylpyrimidine diphosphate + 2-(2-Carboxy-4-methylthiazol-5-yl)ethyl phosphate <=> Thiamin monophosphate + Diphosphate + CO2 (R10712, EC 2.5.1.3). Catalysed by thiamine-phosphate pyrophosphorylase: thiE (MCON_3369); hydroxymethylpyrimidine kinase / phosphomethylpyrimidine kinase / thiamine-phosphate diphosphorylase: thiD.
6. Thiamin monophosphate => Thiamin diphosphate. ATP + Thiamin monophosphate <=> ADP + Thiamin diphosphate (R00617, EC 2.7.4.16). Catalysed by thiamine-monophosphate kinase: thiL (MCON_3190).

## Thiamine salvage pathway, HMP/HET => TMP (module M00899, complete in this genome)
1. 5-(2-Hydroxyethyl)-4-methylthiazole => 4-Methyl-5-(2-phosphooxyethyl)thiazole. ATP + 5-(2-Hydroxyethyl)-4-methylthiazole <=> ADP + 4-Methyl-5-(2-phosphooxyethyl)thiazole (R04448, EC 2.7.1.50). Catalysed by hydroxyethylthiazole kinase: thiM (MCON_3370).
2. New starting compound: 4-Amino-5-hydroxymethyl-2-methylpyrimidine => 4-Amino-2-methyl-5-(phosphooxymethyl)pyrimidine. ATP + 4-Amino-5-hydroxymethyl-2-methylpyrimidine <=> ADP + 4-Amino-2-methyl-5-(phosphooxymethyl)pyrimidine (R03471, EC 2.7.1.49). Catalysed by hydroxymethylpyrimidine kinase / phosphomethylpyrimidine kinase / thiamine-phosphate diphosphorylase: thiD.
3. 4-Amino-2-methyl-5-(phosphooxymethyl)pyrimidine => 4-Amino-5-hydroxymethyl-2-methylpyrimidine diphosphate. Reaction R04509 (thiD), as in step 4 of module M00896.
4. 4-Amino-5-hydroxymethyl-2-methylpyrimidine diphosphate + 4-Methyl-5-(2-phosphooxyethyl)thiazole => Thiamin monophosphate. 4-Amino-5-hydroxymethyl-2-methylpyrimidine diphosphate + 4-Methyl-5-(2-phosphooxyethyl)thiazole <=> Diphosphate + Thiamin monophosphate (R03223, EC 2.5.1.3). Catalysed by thiamine-phosphate pyrophosphorylase: thiE; hydroxymethylpyrimidine kinase / phosphomethylpyrimidine kinase / thiamine-phosphate diphosphorylase: thiD.

## Further reactions
  Adenylyl-[sulfur-carrier protein] => Thiocarboxy-[sulfur-carrier protein]. [Enzyme]-S-sulfanylcysteine + Adenylyl-[sulfur-carrier protein] + Reduced acceptor <=> AMP + Thiocarboxy-[sulfur-carrier protein] + [Enzyme]-cysteine + Acceptor (R07461, EC 2.8.1.4). Catalysed by tRNA uracil 4-sulfurtransferase: thiI (MCON_0451).
  Thiamin monophosphate => Thiamine. Thiamin monophosphate + H2O <=> Thiamine + Orthophosphate (R02135, EC 3.1.3.1). Catalysed by alkaline phosphatase: MCON_2339.
  Thiamin diphosphate => Thiamin monophosphate. Thiamin diphosphate + H2O <=> Thiamin monophosphate + Orthophosphate (R00615, EC 3.6.1.15). Catalysed by nucleoside-triphosphatase: MCON_1365.
  Thiamin diphosphate => Thiamin triphosphate. Thiamin diphosphate + ADP <=> Thiamin triphosphate + AMP (R11319, EC 2.7.4.3). Catalysed by adenylate kinase: MCON_1964.
  [Enzyme]-cysteine + L-Cysteine => [Enzyme]-S-sulfanylcysteine. [Enzyme]-cysteine + L-Cysteine <=> [Enzyme]-S-sulfanylcysteine + L-Alanine (R07460, EC 2.8.1.7). Catalysed by cysteine desulfurase: nifS (MCON_3460).

## Modules complete in this genome
  Thiamine biosynthesis, archaea, AIR (+ NAD+) => TMP/TPP (M00896)
  Thiamine salvage pathway, HMP/HET => TMP (M00899)
